XMP biosynthesis via salvage pathway in Shimia aestuarii

Class: Purine metabolism. Proteins placed by automatic annotation (unreviewed entries).

Sub-pathway: XMP from xanthine
Step 1 of 1: xanthine phosphoribosyltransferase (EC 2.4.2.22); hypoxanthine phosphoribosyltransferase (EC 2.4.2.8). Genes: gpt (SAMN04488042_105159, A0A1I4PC77)
  XMP + diphosphate = xanthine + 5-phospho-alpha-D-ribose 1-diphosphate [RHEA:10800]
  IMP + diphosphate = hypoxanthine + 5-phospho-alpha-D-ribose 1-diphosphate [RHEA:17973]
  GMP + diphosphate = guanine + 5-phospho-alpha-D-ribose 1-diphosphate [RHEA:25424]
